Selenocysteinyl-tRNA(Sec) biosynthesis in Fructilactobacillus florum 8D

Class: Aminoacyl-tRNA biosynthesis. Proteins placed by automatic annotation (unreviewed entries).

Sub-pathway: L-seryl-tRNA(Sec) from L-serine and tRNA(Sec)
Step 1 of 1: serine--tRNA ligase (EC 6.1.1.11). Genes: serS (B808_300, W9EHW1)
  tRNA(Ser) + L-serine + ATP = L-seryl-tRNA(Ser) + AMP + diphosphate + H(+) [RHEA:12292]
  tRNA(Sec) + L-serine + ATP = L-seryl-tRNA(Sec) + AMP + diphosphate + H(+) [RHEA:42580]
